Organism: Homo sapiens
Evidence: text mining, prediction, high-throughput screens or automatic expansion of pathway diagrams; not curated as such by hand

Text-mined or predicted regulation:
1. Transcription factors without a cited paper, each regulates transcription of [this gene product]: EGR1, FOS, HNF4A [PAZAR, DoRothEA confidence D]

Intercellular roles and location: intracellular, transmembrane, transporter

Target: TMEM235
Identifier: A6NFC5
Protein name: Transmembrane protein 235